Reactions with no subsystem in Tenacibaculum holothuriorum S2 2
Subsystem of EMBL GEMs Tenacibaculum holothuriorum S2 2, a genome-scale metabolic model of Tenacibaculum holothuriorum S2 2. It holds 19 reactions and 15 genes.

- 4-Carboxymuconolactone => CO2 + H+ + 5-Oxo-4,5-dihydrofuran-2-acetate in the cytosol. 4 carboxymuconolactone decarboxylase (EC 4.1.1.44), encoded by WP_086029390.1.
- 2 S-Adenosyl-L-methionine + Coproporphyrinogen III + 2 NADPH + 2 Ferredoxin (oxidized form 4:2) => 2 CO2 + 2 5'-Deoxyadenosine + 2 H+ + 2 L-Methionine + 2 NADP+ + Protoporphyrinogen IX + 2 Ferredoxin (reduced form 4:2) in the cytosol. Oxygen Independent coproporphyrinogen-III oxidase, encoded by WP_086031182.1.
- 0.000215957 10-Formyltetrahydrofolate + 0.497466 L-Alanine + 0.000215957 S-Adenosyl-L-methionine + 0.286451 L-Arginine + 0.233442 L-Asparagine + 0.233442 L-Aspartate + 52.4155 ATP + 0.00504062 Calcium + 0.00504062 Chloride + 0.000557809 CoA + 9.68419e-05 Co2+ + 0.129292 CTP + 0.000686609 Cu2+ + 0.0886878 L-Cysteine + 0.0253397 DATP + 0.0261638 DCTP + 0.0261638 DGTP + 0.0253397 DTTP + 0.000215957 FAD + 0.00650293 Fe2+ + 0.00756142 Fe3+ + 0.254849 L-Glutamine + 0.254849 L-Glutamate + 0.59329 Glycine + 0.208303 GTP + 47.0666 H2O + 0.0917461 L-Histidine + 0.281354 L-Isoleucine + 0.189029 Potassium + 0.436303 L-Leucine + 0.332324 L-Lysine + 0.148832 L-Methionine + 0.00840103 Magnesium + 0.000215957 5,10-Methylenetetrahydrofolate + 0.000669178 Mn2+ + 9.68419e-05 Menaquinol 8 + 0.00177318 NAD+ + 0.000432883 NADP+ + 0.179414 L-Phenylalanine + 0.214074 L-Proline + 0.000215957 Pyridoxal 5'-phosphate + 0.000215957 Riboflavin + 0.208977 L-Serine + 0.004201 Sulfate + 0.000215957 5,6,7,8-Tetrahydrofolate + 0.000215957 Thiamine diphosphate + 0.245675 L-Threonine + 0.0550478 L-Tryptophan + 0.133541 L-Tyrosine + 0.0968419 Undecaprenyl-diphospho-N-acetylmuramoyl-(N-acetylglucosamine)-L-ala-D-glu-meso-2,6-diaminopimeloyl-D-ala-D-ala + 0.139553 UTP + 0.409798 L-Valine + 0.000330231 Zinc => 52.2462 ADP + 52.2462 H+ + 52.242 Phosphate + 0.749462 Diphosphate in the cytosol. Biomass reaction, no gene assigned.
- O-Acetyl-L-serine + Thiosulfate => Acetate + S-Sulfo-L-cysteine in the cytosol. CYSS2 (EC 2.5.1.47), encoded by WP_086030561.1.
- L-Glutamate + Mercaptopyruvate => 2-Oxoglutarate + L-Cysteine in the cytosol. Cysteine transaminase irreversible (EC 2.6.1.3), encoded by WP_086028989.1.
- (S)-3-Hydroxydodecanoyl-CoA <=> H2O + Trans Dodec 2 enoyl CoA in the cytosol. 3 hydroxyacyl CoA dehydratase  3 hydroxydodecanoyl CoA, encoded by WP_086030593.1.
- Oxidized glutathione + 2 H2O <=> 2 Reduced glutathione + Hydrogen peroxide in the extracellular space. Glutathione peroxidase, encoded by WP_086030853.1.
- Acetoacetyl-CoA + H+ + NADH <=> NAD+ + S 3 Hydroxybutyryl CoA in the cytosol. 3 hydroxyacyl CoA dehydrogenase  acetoacetyl CoA, encoded by WP_086028874.1 or WP_086030517.1.
- S 3 Hydroxybutyryl CoA <=> Crotonoyl-CoA + H2O in the cytosol. 3 hydroxyacyl CoA dehydratase  3 hydroxybutanoyl CoA, encoded by WP_086030593.1.
- Acetoacetyl-CoA + Acetyl-CoA + H2O => CoA + H+ + Hydroxymethylglutaryl CoA in the cytosol. Hydroxymethylglutaryl CoA synthase (ir) (EC 2.3.3.10), no gene assigned.
- 2 H+ + 2 NADPH + Hydroxymethylglutaryl CoA => CoA + 2 NADP+ + R Mevalonate in the cytosol. Hydroxymethylglutaryl CoA reductase (ir) (EC 1.1.1.34), encoded by WP_086031096.1.
- 4-Hydroxy-2-oxopentanoate => Acetaldehyde + Pyruvate in the cytosol. HOPNTAL3 (EC 4.1.3.39), no gene assigned.
- 5-Formamido-1-(5-phospho-D-ribosyl)imidazole-4-carboxamide => H2O + IMP in the cytosol. IMP cyclohydrolase (EC 3.5.4.10), encoded by WP_086031135.1.
- (S)-2-Acetolactate + H+ + NADPH => (R)-2,3-Dihydroxy-3-methylbutanoate + NADP+ in the cytosol. Acetohydroxy acid isomeroreductase (EC 1.1.1.86), encoded by WP_086030537.1.
- 3-Phospho-D-glyceroyl phosphate + ADP <=> 3-Phospho-D-glycerate + ATP in the cytosol. Phosphoglycerate kinase, encoded by WP_086031346.1.
- 3-Phospho-D-glycerate <=> D-Glycerate 2-phosphate in the cytosol. Phosphoglycerate mutase (EC 5.4.2.12), encoded by WP_086031610.1.
- H2O + L Cystathionine => 2-Oxobutanoate + L-Cysteine + Ammonium in the cytosol. Cystathionine g lyase, encoded by WP_086029556.1.
- H2O + L Cystathionine => L-Homocysteine + Ammonium + Pyruvate in the cytosol. Cystathionine b lyase, encoded by WP_086030922.1.
- L-Homocysteine + L-Serine => H2O + L Cystathionine in the cytosol. Cystathionine b synthase, no gene assigned.